Organism: Eubucco bourcierii. Proteins placed by automatic annotation (unreviewed entries).

Sub-pathway: CDP-diacylglycerol from sn-glycerol 3-phosphate
Step 3 of 3: phosphatidate cytidylyltransferase (EC 2.7.7.41). Genes: Cds1 (EUBBOU_R10036, A0A7K8XWN6)
  a 1,2-diacyl-sn-glycero-3-phosphate + CTP + H(+) = a CDP-1,2-diacyl-sn-glycerol + diphosphate [RHEA:16229]
  1,2-di-(5Z,8Z,11Z,14Z)-eicosatetraenoyl-sn-glycero-3-phosphate + CTP + H(+) = 1,2-di-(5Z,8Z,11Z,14Z-eicosatetraenoyl)-sn-glycero-3-cytidine-5'-diphosphate + diphosphate [RHEA:45656]
  1-octadecanoyl-2-(4Z,7Z,10Z,13Z,16Z,19Z-docosahexaenoyl)-sn-glycero-3-phosphate + CTP + H(+) = 1-octadecanoyl-2-(4Z,7Z,10Z,13Z,16Z,19Z-docosahexaenoyl)-sn-glycero-3-cytidine-5'-diphosphate + diphosphate [RHEA:45668]
  1-octadecanoyl-2-(9Z,12Z-octadecadienoyl)-sn-glycero-3-phosphate + CTP + H(+) = 1-octadecanoyl-2-(9Z,12Z-octadecadienoyl)-sn-glycero-3-cytidine-5'-diphosphate + diphosphate [RHEA:45660]
  1-octadecanoyl-2-(5Z,8Z,11Z,14Z-eicosatetraenoyl)-sn-glycero-3-phosphate + CTP + H(+) = 1-octadecanoyl-2-(5Z,8Z,11Z,14Z-eicosatetraenoyl)-sn-glycero-3-cytidine-5'-diphosphate + diphosphate [RHEA:45648]
  1-octadecanoyl-2-(9Z-octadecenoyl)-sn-glycero-3-phosphate + CTP + H(+) = 1-octadecanoyl-2-(9Z-octadecenoyl)-sn-glycero-3-cytidine-5'-diphosphate + diphosphate [RHEA:45664]
  1,2-di-(9Z,12Z-octadecadienoyl)-sn-glycero-3-phosphate + CTP + H(+) = 1,2-di-(9Z,12Z-octadecadienoyl)-sn-glycero-3-cytidine-5'-diphosphate + diphosphate [RHEA:45672]
  1,2-di-(9Z-octadecenoyl)-sn-glycero-3-phosphate + CTP + H(+) = 1,2-di-(9Z-octadecenoyl)-sn-glycero-3-cytidine-5'-diphosphate + diphosphate [RHEA:45676]
  1-hexadecanoyl-2-(5Z,8Z,11Z,14Z-eicosatetraenoyl)-sn-glycero-3-phosphate + CTP + H(+) = 1-hexadecanoyl-2-(5Z,8Z,11Z,14Z-eicosatetraenoyl)-sn-glycero-3-cytidine-5'-diphosphate + diphosphate [RHEA:45652]
Step 3 of 3: phosphatidate cytidylyltransferase (EC 2.7.7.41). Genes: Cds2 (EUBBOU_R06967, A0A7K8Y0I2)
  a 1,2-diacyl-sn-glycero-3-phosphate + CTP + H(+) = a CDP-1,2-diacyl-sn-glycerol + diphosphate [RHEA:16229]
  1,2-di-(9Z-octadecenoyl)-sn-glycero-3-phosphate + CTP + H(+) = 1,2-di-(9Z-octadecenoyl)-sn-glycero-3-cytidine-5'-diphosphate + diphosphate [RHEA:45676]
  1-hexadecanoyl-2-(5Z,8Z,11Z,14Z-eicosatetraenoyl)-sn-glycero-3-phosphate + CTP + H(+) = 1-hexadecanoyl-2-(5Z,8Z,11Z,14Z-eicosatetraenoyl)-sn-glycero-3-cytidine-5'-diphosphate + diphosphate [RHEA:45652]
  1-octadecanoyl-2-(5Z,8Z,11Z,14Z-eicosatetraenoyl)-sn-glycero-3-phosphate + CTP + H(+) = 1-octadecanoyl-2-(5Z,8Z,11Z,14Z-eicosatetraenoyl)-sn-glycero-3-cytidine-5'-diphosphate + diphosphate [RHEA:45648]
  1-octadecanoyl-2-(9Z-octadecenoyl)-sn-glycero-3-phosphate + CTP + H(+) = 1-octadecanoyl-2-(9Z-octadecenoyl)-sn-glycero-3-cytidine-5'-diphosphate + diphosphate [RHEA:45664]
  1,2-di-(9Z,12Z-octadecadienoyl)-sn-glycero-3-phosphate + CTP + H(+) = 1,2-di-(9Z,12Z-octadecadienoyl)-sn-glycero-3-cytidine-5'-diphosphate + diphosphate [RHEA:45672]
  1-octadecanoyl-2-(4Z,7Z,10Z,13Z,16Z,19Z-docosahexaenoyl)-sn-glycero-3-phosphate + CTP + H(+) = 1-octadecanoyl-2-(4Z,7Z,10Z,13Z,16Z,19Z-docosahexaenoyl)-sn-glycero-3-cytidine-5'-diphosphate + diphosphate [RHEA:45668]
  1-octadecanoyl-2-(9Z,12Z-octadecadienoyl)-sn-glycero-3-phosphate + CTP + H(+) = 1-octadecanoyl-2-(9Z,12Z-octadecadienoyl)-sn-glycero-3-cytidine-5'-diphosphate + diphosphate [RHEA:45660]
  1,2-di-(5Z,8Z,11Z,14Z)-eicosatetraenoyl-sn-glycero-3-phosphate + CTP + H(+) = 1,2-di-(5Z,8Z,11Z,14Z-eicosatetraenoyl)-sn-glycero-3-cytidine-5'-diphosphate + diphosphate [RHEA:45656]

Not placed at a step:
Other members. Genes: Tamm41 (EUBBOU_R04757, A0A7K8XLW4)

Pathway: CDP-diacylglycerol biosynthesis (phospholipid metabolism) in Eubucco bourcierii.
